One subsystem of EMBL GEMs Arthrobacter globiformis NBRC 12137, a genome-scale metabolic model of Arthrobacter globiformis NBRC 12137: 3 reactions and 4 genes.
The model file names no subsystems; reactions are grouped by the subsystem or pathway that their identifiers have in BiGG, VMH, KEGG or MetaCyc, so a group may be only a fragment of its pathway.

1. Adenylate kinase (Inorganic triphosphate), EC 2.7.4.3
   AMP + Inorganic triphosphate <=> ADP + Diphosphate  (cytosol)
   Genes: ARGLB_RS13000 or WP_003803751.1

2. CTP synthase  NH3, EC 6.3.4.2
   ATP + Ammonium + UTP => ADP + CTP + 2 H+ + Phosphate  (cytosol)
   Genes: pyrG

3. 5-Methylcytosine aminohydrolase, EC 3.5.4.1
   H+ + H2O + 5-Methylcytosine <=> Ammonium + Thymine  (cytosol)
   Genes: ARGLB_RS08825

Subsystem: Nucleotide Metabolism